# Viral life cycle - HIV-1 - Shewanella xiamenensis
KEGG pathway sxm03250
Organism: Shewanella xiamenensis (Prokaryotes > Bacteria > other Gammaproteobacteria > Shewanella)
Projected from a reference pathway through KEGG orthologs, so not all of it need apply to this organism.
Class: Genetic Information Processing > Information processing in viruses

## Genes
MKD32_04150: peptidylprolyl isomerase [K03767; EC 5.2.1.8]
MKD32_14275: peptidylprolyl isomerase [K03767; EC 5.2.1.8]
